A KEGG organism pathway
Organism: Gymnodinialimonas sp. 57CJ19 (Prokaryotes > Bacteria > Alphaproteobacteria > Gymnodinialimonas)
Derived from the reference map by orthology, which does not show that the pathway is active here.

Reactions:
  4-Amino-5-hydroxymethyl-2-methylpyrimidine diphosphate + 2-(2-Carboxy-4-methylthiazol-5-yl)ethyl phosphate => Thiamin monophosphate. 4-Amino-5-hydroxymethyl-2-methylpyrimidine diphosphate + 2-(2-Carboxy-4-methylthiazol-5-yl)ethyl phosphate <=> Thiamin monophosphate + Diphosphate + CO2 (R10712, EC 2.5.1.3). Catalysed by thiamine-phosphate pyrophosphorylase: AADW23_13845.
  Glycine => Iminoglycine. Glycine + Oxygen <=> Iminoglycine + Hydrogen peroxide (R07463, EC 1.4.3.19). Catalysed by glycine oxidase: AADW23_03525.
  Thiamin monophosphate => Thiamine. Thiamin monophosphate + H2O <=> Thiamine + Orthophosphate (R02135, EC 3.1.3.100). Catalysed by ribosome biogenesis GTPase / thiamine phosphate phosphatase: rsgA (AADW23_01795).
  Thiamine => Thiamin diphosphate. ATP + Thiamine <=> AMP + Thiamin diphosphate (R00619, EC 2.7.6.2). Catalysed by thiamine pyrophosphokinase: AADW23_09550.
  4-Amino-5-hydroxymethyl-2-methylpyrimidine diphosphate + 4-Methyl-5-(2-phosphooxyethyl)thiazole => Thiamin monophosphate. 4-Amino-5-hydroxymethyl-2-methylpyrimidine diphosphate + 4-Methyl-5-(2-phosphooxyethyl)thiazole <=> Diphosphate + Thiamin monophosphate (R03223, EC 2.5.1.3). Catalysed by thiamine-phosphate pyrophosphorylase: AADW23_13845.
  Thiamin diphosphate => Thiamin monophosphate. Thiamin diphosphate + H2O <=> Thiamin monophosphate + Orthophosphate (R00615, EC 3.6.1.-). Catalysed by ribosome biogenesis GTPase / thiamine phosphate phosphatase: rsgA.
  Thiamin diphosphate => Thiamin triphosphate. Thiamin diphosphate + ADP <=> Thiamin triphosphate + AMP (R11319, EC 2.7.4.3). Catalysed by adenylate kinase: AADW23_05715.
  D-Glyceraldehyde 3-phosphate + Pyruvate => 1-Deoxy-D-xylulose 5-phosphate. Pyruvate + D-Glyceraldehyde 3-phosphate <=> 1-Deoxy-D-xylulose 5-phosphate + CO2 (R05636, EC 2.2.1.7). Catalysed by 1-deoxy-D-xylulose-5-phosphate synthase: dxs (AADW23_03345).
  [Enzyme]-cysteine + L-Cysteine => [Enzyme]-S-sulfanylcysteine. [Enzyme]-cysteine + L-Cysteine <=> [Enzyme]-S-sulfanylcysteine + L-Alanine (R07460, EC 2.8.1.7). Catalysed by cysteine desulfurase: AADW23_13620.

This pathway is Thiamine metabolism - Gymnodinialimonas sp. 57CJ19.
KEGG pathway gyj00730
Class: Metabolism > Metabolism of cofactors and vitamins
